Organism: Triticum aestivum
Source: PlantRegMap (part 5 of 12)

Genes with the motif in their promoter, continued:
Traes_5AL_5B357EA90, Traes_5BL_6231D2EE7, Traes_5DL_E85FB920C, Traes_7AS_F4CB56A84, Traes_4BS_B83384C27, Traes_2BL_D718E27A9, Traes_2DS_6C34B489A, Traes_7BL_2CBA3F098, Traes_2AL_16CF7A3BA, Traes_5BS_C731E0F53, TRAES3BF074100010CFD_g, Traes_5DS_AC5D29D23, Traes_7AL_017D12BD4, Traes_7DL_AF11C4440, Traes_6AS_3E4090607, TRAES3BF082600060CFD_g, Traes_2AS_D57565E23, TRAES3BF026200020CFD_g, Traes_2DL_11D80D68C, Traes_4AS_B7069E02A, TRAES3BF082600160CFD_g, Traes_4AS_DD03900CB, TRAES3BF078700180CFD_g, Traes_6BS_0B95F58F2, Traes_4BL_63E59C0EE,
TRAES3BF024300080CFD_g, Traes_5BL_56EB03CD6, Traes_4DL_DFBBE8ADA, Traes_1DL_7C23E321A, Traes_1AL_F3CFD43EB, Traes_7DS_E1EE3E8A4, Traes_2BS_A8CB2CE75, TRAES3BF039400060CFD_g, TRAES3BF115000190CFD_g, Traes_3DL_EF5930ACB, Traes_2BL_D739E7489, Traes_2AS_E79D04AC0, Traes_7DL_241FE0237, TRAES3BF035200080CFD_g, Traes_4AL_204A89949, Traes_3AL_194FF20FA, Traes_7DL_842F1EB7D, Traes_5BL_352B7EED7, Traes_4AL_D2962DC9E, EPlTAEG00000001884, TRAES3BF036800090CFD_g, Traes_7BL_7B9EE4413, Traes_6BL_DF9519C97, Traes_6AL_92449EE7C, Traes_5BL_A0ED5623C,
Traes_6DL_D8FAF314B, Traes_2AL_7166BAD57, Traes_7DL_28AF4D23A, TRAES3BF038300090CFD_g, Traes_2BL_309B78688, Traes_4AS_A322DBCB0, TRAES3BF002600110CFD_g, Traes_5AS_F2C68C781, Traes_4BS_DA552798D, TRAES3BF113400080CFD_g, Traes_1DL_C6D8BBCBF, TRAES3BF089400070CFD_g, Traes_5AL_8EBDBA833, Traes_7BS_81485DF36, Traes_2DL_5D3E73A0C1, TRAES3BF027700240CFD_g, Traes_2BL_906F1E946, Traes_5DS_68BC2269E, Traes_1AL_5A5401082, Traes_4DS_9CD0D210E, Traes_5DL_2D873A5C1, Traes_3AL_0D64FFEF1, Traes_2DL_FFC75650C, Traes_1BL_70F8A18EE, Traes_4BL_56DD42D4B,
TRAES3BF025300010CFD_g, Traes_2AL_D2861ED1F, Traes_7AL_F55F2FD79, Traes_7AS_9FAAF308F, Traes_4AL_6411D2E1F, Traes_2AL_C8679D2C0, Traes_1BL_4BA918249, Traes_7AS_2D1970A51, Traes_6AS_4C1B86FEF, Traes_5BS_A4C6D47E0, Traes_2BL_E3778C0BF, Traes_2DS_F587C0ACF, Traes_6AL_952D863AD, Traes_2AL_00D9CCFD2, Traes_2DL_1074BF139, Traes_1BL_B65CA46C7, TRAES3BF056300010CFD_NCG, Traes_7AS_2EE7C2628, Traes_4DS_03983ABEE, Traes_4AL_BF13412D4, Traes_2DL_C64A17D8F, Traes_1DS_51F0B3424, TRAES3BF099900020CFD_g, Traes_6DL_3FC2CA591, Traes_5DL_5087E701C,
Traes_7BS_3EA8DCFEC, Traes_2DS_2C9438050, Traes_5DL_6493620F2, Traes_7AS_E974CD901, TRAES3BF010400290CFD_g, Traes_6DL_101F49DA5, Traes_5BL_96FDFC152, Traes_5BL_4189EA490, Traes_6BS_314E8D2B2, TRAES3BF076000060CFD_g, Traes_2DS_4330825A6, TRAES3BF077600120CFD_g, EPlTAEG00000006491, Traes_6AL_147B3DC64, Traes_5DL_1CE73253F, Traes_6DS_893F318A9, Traes_6DS_7C4DB9972, Traes_2AL_D9A8CB632, TRAES3BF092000250CFD_g, Traes_4DL_66622180C, Traes_2DL_113F21F4B, Traes_5DS_F2AF78517, Traes_1AL_101B391E1, Traes_5BL_42BEB52D1, Traes_6AS_999DF6AE7,
Traes_1AL_E1AB079FF, Traes_7AL_C0947EE39, Traes_6AL_5B989CDAE, Traes_4BS_3ADAEFD0D, Traes_2BS_A73D170DA, Traes_1AL_AA3DBA307, Traes_5DS_9031479C6, Traes_7DL_11F82DB67, Traes_5BL_A3D471A6F2, Traes_2DL_6631C9584, TRAES3BF034200130CFD_g, Traes_2AS_F448BF1E0, Traes_6AS_2FB24B03E, Traes_4BL_133E8FFC2, Traes_5BL_1CD5A025E, Traes_6BL_7683F82E2, Traes_6AS_B9DF5ACD8, Traes_2DL_0DD2BDF13, Traes_3B_E9038FDD0, Traes_7BL_1BC595AAF, Traes_4BS_7F4A03E80, Traes_6AS_ADAA9BF62, Traes_2BS_640D008BF, Traes_1AS_09AF70829, Traes_7DS_58D6BAF8B,
TRAES3BF024100090CFD_g, TRAES3BF041600050CFD_g, Traes_4BL_5772B51B8, TRAES3BF135900030CFD_g, TRAES3BF275000030CFD_g, Traes_2BS_A6B909925, Traes_4DL_92ECF403B, Traes_4DL_F7A7F28BB, Traes_5BS_1D2221052, TRAES3BF011700110CFD_g, Traes_4BS_288EDB690, Traes_6DL_84E14AD8D, Traes_7BL_A32D1F4FF, TRAES3BF048500010CFD_g, TRAES3BF128300020CFD_g, Traes_6AL_6C26DE79E, Traes_2DL_9963476E7, Traes_7DS_52F1E4F62, TRAES3BF018200030CFD_g, Traes_3AS_7D9D9AC60, EPlTAEG00000000041, TRAES3BF049300040CFD_g, Traes_5AL_86416FF08, Traes_7AS_4C254E892, Traes_1AS_D97DFF3B5,
Traes_2AL_4E6969489, TRAES3BF091200140CFD_g, Traes_7BL_8AE24F1E7, TRAES3BF082100110CFD_g, Traes_5BL_88B748689, TRAES3BF061200040CFD_g, Traes_2AL_606274E98, Traes_1AS_B60A6FBE1, Traes_5BL_39FD9626E, Traes_3AL_DBF41D9A9, TRAES3BF028000010CFD_g, Traes_5BL_0702EF585, Traes_6BL_340C2A897, Traes_6AL_279FFF8B0, Traes_5BL_2C0792D10, Traes_7DS_1765149D3, Traes_7AS_73F5212E5, TRAES3BF060500360CFD_g, Traes_3AS_AF8D47CF5, Traes_5DL_CE35746F9, TRAES3BF071300130CFD_g, Traes_7DL_522AE5DE9, Traes_1BS_A5299122E, Traes_7AS_9206BEE69, Traes_5DS_9C1203CB0,
Traes_7AL_1D6532CA4, TRAES3BF090100010CFD_g, Traes_4BS_1D85ABB56, TRAES3BF130100050CFD_g, TRAES3BF093700060CFD_g, Traes_2DS_D0C6E1CEE, Traes_5DS_2D7CED3191, Traes_2AL_34BE511E9, Traes_7DL_B0FC8A744, Traes_5DL_F9CAE8155, Traes_2DL_89552AB7D, Traes_4BL_94E9EF2D2, Traes_2AL_DD41076C7, TRAES3BF025200030CFD_g, Traes_2BL_7CCA9A0E1, Traes_4AL_A06C77AF6, Traes_2DL_66EF33FAD, Traes_5AL_12241E50E, Traes_4DL_DC562E85F, Traes_7AS_8344D4F43, Traes_4DS_09F1F5173, Traes_2BS_669081DD3, Traes_2BS_CD6278953, TRAES3BF184200030CFD_g, Traes_2AL_77C7CBB4E,
EPlTAEG00000009337, Traes_2DL_3A0D67F79, Traes_5DL_A447C5595, Traes_7DS_CC9A5027F, Traes_1AL_F20F2F715, Traes_1DL_D8B0B1921, TRAES3BF022400050CFD_g, Traes_1DS_B76EB7BCD, Traes_4AL_D00AB8CFA, Traes_6DL_C9216369C, Traes_3AS_E01675F4E, Traes_5AL_96706650B, TRAES3BF082300040CFD_g, Traes_2DS_43C7643F71, Traes_1BS_9DCBAC6D4, Traes_2BL_5534E63AB, TRAES3BF024600060CFD_g, Traes_4AS_3C40F1AA1, Traes_1BS_46A346E8F, Traes_6BS_7E2C8432F, TRAES3BF061100140CFD_g, Traes_2BS_56511A9AA, Traes_2BS_81588BD1F, Traes_2DS_00DB0399E, Traes_5BL_AEFD946B2,
TRAES3BF074000010CFD_g, Traes_1DL_0E5346028, Traes_1BS_C6F54DA18, Traes_3DL_DB2EC12F7, Traes_2BL_4BFCCF562, TRAES3BF105800120CFD_g, Traes_4BS_DF0E51C30, Traes_4BS_E79CB87B7, Traes_2AL_48CB2E2A7, Traes_7DS_3D49B9F9B, Traes_2DL_BCC68F926, Traes_3AL_58FDBFD26, TRAES3BF035000150CFD_g, Traes_7DL_0D3CC900F, Traes_2DL_D1CC04213, Traes_6DL_7374E401C, Traes_1BS_351490964, Traes_1BS_E0A52650C, Traes_2DS_1FBA5F748, Traes_7AL_599A9DBA6, TRAES3BF081300020CFD_g, Traes_2DL_2BC876AA9, Traes_1DL_50C4F942D, Traes_5BL_3BBEA081F, Traes_2DL_C23224FEE,
Traes_4AS_A795672BE, Traes_5BL_EBD27CB8C, Traes_1DL_5CA5E7E0F, Traes_2AL_141E84A2C, Traes_6DL_A744706DE, Traes_2DS_199F7B30E, Traes_2BS_72ECD7A7E, TRAES3BF037400030CFD_g, Traes_2AS_3ADE97AEF, Traes_7BS_36E05402F, Traes_2DS_47717E715, TRAES3BF024600100CFD_g, TRAES3BF267200020CFD_g, TRAES3BF105300110CFD_g, Traes_2AL_7BA63E753, Traes_6DL_AB6AA2532, Traes_6AL_2223FF410, Traes_2BL_106768F10, Traes_6BS_83EAC5FBE, Traes_3B_A39D6228A, Traes_4BS_691474F5B, TRAES3BF046300170CFD_g, Traes_3DS_AB1F42129, Traes_6DS_A170D5BF1, Traes_5BL_18689F6BA,
TRAES3BF161700020CFD_g, Traes_5DS_0188CB5B2, Traes_7DL_4ED734F28, TRAES3BF030400040CFD_g, Traes_2BL_DCEF0E679, Traes_5BS_7CFCB1642, Traes_5BS_06FF08B85, Traes_2DL_F889D769E, TRAES3BF018900040CFD_g, Traes_5DS_2F28515DE, Traes_1AS_66E239687, Traes_1BS_F17BA7F1F, Traes_6AL_F587317F4, Traes_2DL_7DD4A39D4, Traes_7AL_132A60ECB, Traes_6BL_B61FD2C2F, Traes_7DL_0A66485A2, Traes_3DL_5381F84EF, Traes_4DL_170090746, Traes_4AL_4FB641EB3, TRAES3BF093700080CFD_g, Traes_1BL_5CD8FB94C, Traes_7DL_2357EDD69, TRAES3BF010400320CFD_g, Traes_4BS_3835C11AE,
Traes_1BS_B43CD5380, Traes_2DL_0FC1C6597, Traes_5BL_4B55FFD72, Traes_4AS_C4001163C, Traes_4DS_6BE8F994B, TRAES3BF037700020CFD_g, Traes_6BS_18F7C3DA1, Traes_1AL_46F40DCDD, TRAES3BF091100250CFD_g, Traes_6DL_1A0ACFDF0, Traes_6BL_CB0A10DC9, TRAES3BF057900100CFD_g, TRAES3BF063600150CFD_g, TRAES3BF087800020CFD_g, Traes_7AL_570C9BD7F, Traes_2BL_36475AF6B, Traes_5DL_64C6A2250, Traes_6BL_22DCB4C2A, Traes_6AL_515A1E7B3, Traes_2AL_7725A4802, Traes_2DL_019A2B944, Traes_4DS_AAC497AE2, Traes_6AL_7DD1D409A, Traes_6DL_9AACD64C4, Traes_2BL_E96E501351,
Traes_4BS_CAEB4EC73, Traes_6DL_83AF38CAC, TRAES3BF005200010CFD_g, Traes_2DL_E77AE2391, TRAES3BF027700190CFD_g, Traes_5BL_4BE9A81DA, TRAES3BF030800020CFD_g, Traes_4DL_C9969C8D4, Traes_2BS_FF05B246E, TRAES3BF093200030CFD_g, Traes_2BS_F4166E3C6, Traes_2BS_F84B712D7, Traes_1DS_ADB14F6F8, EPlTAEG00000005861, TRAES3BF002500020CFD_g, Traes_2AL_BB532DA7A, Traes_4BS_A8F01CCC5, Traes_1BL_CFD471B75, Traes_1BL_212EC3A2C, TRAES3BF010400370CFD_g, TRAES3BF060000030CFD_g, Traes_1AL_2731160E4, Traes_3AS_17EAE895A, Traes_2DL_F62F85F4F, Traes_5BL_5DA361176,
TRAES3BF002300040CFD_g, Traes_5DL_7B9A37F48, Traes_7DL_3CFC9FA82, Traes_3AL_25A5F6B55, Traes_3AS_1978132E0, Traes_7DS_EDE1653DD, Traes_2BL_23A873816, Traes_5BL_0E30008D3, Traes_1DS_159B4A94E, Traes_1DL_34B69A2C5, Traes_1AL_A3177B77F, Traes_5BL_F768416EA, Traes_6DL_8AAFCFEC8, Traes_2BL_F979FB7F1, Traes_2AL_173FE664B, Traes_5DS_2E06A1F03, TRAES3BF105800080CFD_g, Traes_4BL_CD3D0F2B4, Traes_5BS_405EEB4F9, Traes_3B_3C2EB89841, Traes_3AS_535189B3D, Traes_5BS_B2CD001D1, Traes_6AS_79F1082E8, TRAES3BF118100060CFD_g, Traes_5BL_D575CD54E,
Traes_3AS_925DAF2BE, Traes_6AS_0E1CF2A88, Traes_1DL_66276BF0E, Traes_5BL_17F1F28B6, Traes_4BS_7F31CC8A1, TRAES3BF082500010CFD_g, Traes_2AL_4678F671E, TRAES3BF002700030CFD_g, Traes_2BS_D11AF9C31, TRAES3BF050800220CFD_g, Traes_5AL_8E9847971, TRAES3BF068000010CFD_g, Traes_1BL_D73DA0D19, Traes_1AL_197423E8E, Traes_5BL_3B0728D93, Traes_2AL_649FEA75C, Traes_7AS_81AE2D41B, Traes_4BL_2A47728EB, Traes_5DL_5E42F5410, Traes_1DL_1410C68BB, TRAES3BF027700150CFD_g, TRAES3BF057300020CFD_g, TRAES3BF002300030CFD_g, Traes_7DL_4DBCB0396, Traes_7AS_9DFD81CC9,
Traes_5DS_4ED92D483, Traes_4BS_CA13A99F9, Traes_2AS_382E5489E, TRAES3BF080100100CFD_g, TRAES3BF077600110CFD_g, Traes_2DS_FB5E9569B, TRAES3BF002100010CFD_g, Traes_5BL_A3D471A6F, Traes_5BS_4D5915CD5, Traes_2DS_E4674ECD6, Traes_1BL_7A479FC55, Traes_2AS_DF907EF9F, Traes_2DS_2BD836C0A, Traes_7BS_C41E4FB35, Traes_4BS_56252C30D, Traes_2DL_B0FB968D4, Traes_7BL_D9CC3C197, Traes_3DS_5DFD7A0C1, Traes_4BL_800EDECA7, Traes_6AL_068EBF680, Traes_6DL_EFFE45766, Traes_2AL_2925998CB, Traes_4DS_0B314A876, Traes_2BS_1E887CFE5, Traes_5DL_2724CC6DA,
Traes_1AL_FC988EA8C, TRAES3BF012600030CFD_g, Traes_3AL_850B5A8E7, Traes_4DS_2A5B4C4C4, Traes_4AL_82D55AFF5, Traes_3DL_C64C3D420, Traes_4DS_8DA279F0E, Traes_1DS_6BA87D1DA, TRAES3BF117500050CFD_g, Traes_5DL_7DAB6AA20, Traes_4DL_5C635C96A, Traes_5DL_5C26BBD7C, Traes_2BS_708555CAC, Traes_3B_3C28DF3CE, Traes_4AL_A4FE91330, Traes_2DL_47E007976, Traes_3DS_CF98F192C, Traes_6DL_7892214C8, Traes_6DL_961B6AFC5, TRAES3BF279900010CFD_g, Traes_2BL_496196DD7, Traes_2BL_0AA1A380E, Traes_4DS_A800BBB3B, Traes_4BS_C6D5E25DA, Traes_4BS_D6A867844,
Traes_5AL_CC67DE41E, Traes_1BL_739EC4E87, Traes_6DL_448ED5FE6, Traes_5DS_DAF26AAD9, TRAES3BF025200040CFD_g, Traes_6AL_D3D7214F1, Traes_4BS_C5164662F, Traes_4BL_8A2B296CE, Traes_1AL_1A7B215EC, TRAES3BF061600050CFD_g, Traes_5BL_9FE55989B, Traes_5BS_60260F0EB, Traes_1DL_6185DEC96, Traes_7DL_76227125D, Traes_1AL_A23894122, Traes_1AL_FCC79F303, TRAES3BF024700170CFD_g, Traes_6AS_780A2A747, Traes_3DL_C7D29CE9D, Traes_6DL_EA77F3A35, Traes_7DL_484FDBEF3, Traes_6AL_A0B16E099, Traes_3AL_2257408CA, Traes_5BL_378490F38, Traes_3DL_CDBB45EBA,
Traes_1DS_0A4757864, Traes_2DS_942F31845, TRAES3BF068500020CFD_g, Traes_2BL_3795D5101, TRAES3BF091600050CFD_g, TRAES3BF099800040CFD_g, EPlTAEG00000005977, TRAES3BF090100040CFD_g, TRAES3BF045500290CFD_g, Traes_6AS_9DFC410DE, Traes_2DS_5C64D0A42, TRAES3BF058700040CFD_g, Traes_7BL_27009DE7F, Traes_4DL_97A158630, Traes_5DS_2D675A073, TRAES3BF168100040CFD_g, TRAES3BF046300060CFD_g, Traes_2BS_C6DD1091B, Traes_2BS_3897EB2E4, TRAES3BF012200010CFD_g, TRAES3BF045600050CFD_g, Traes_6BS_404C2652F, Traes_4DS_62F33DF18, Traes_7AS_B02ACB9E8, Traes_4BS_FD559B27E,
Traes_4DS_BD5B2D3CB, Traes_4BS_275E2CC0C, Traes_5AL_A1DEAC14A, Traes_6AL_9354B9BF5, Traes_2AL_8852FB229, Traes_2BS_1D9B50C19, Traes_2DS_D13570D0D, TRAES3BF054400160CFD_g, TRAES3BF001900040CFD_g, Traes_1BL_1CF463AA5, Traes_1BS_3B0E04EC6, Traes_7AL_068FFF550, Traes_6AL_C0E74F959, TRAES3BF048800010CFD_g, Traes_4AL_210DA1FAE, Traes_5BL_E220C7864, Traes_2BS_584CC2068, Traes_1DS_847CB932B, TRAES3BF052200030CFD_g, Traes_7DS_78A90F47B, Traes_2DL_4A95813D0, Traes_7AS_3DE233BB0, Traes_1DS_CFB76CDD4, Traes_4DS_EA656FA48, Traes_6DL_0F326A0FA,
Traes_1AL_8C60887D9, TRAES3BF113400140CFD_g, Traes_4AS_757B59E3D, Traes_2BL_739A3AD20, TRAES3BF061200020CFD_g, Traes_6AS_181B67D3F, Traes_2AL_D57BC54C9, Traes_1DS_B212BEF3B1, TRAES3BF010600100CFD_g, Traes_5DL_9B23C116D, Traes_5DL_B4D40815B, Traes_1BL_0B9BFEA691, Traes_6DL_ADDAFE535, Traes_7DL_97E9B7A97, Traes_5DL_DAA202B82, Traes_4AS_F11702AE2, Traes_1BS_FB5EFAEBB, Traes_2AS_8E399F637, Traes_5BS_2C1948675, Traes_1DS_A72C83E4B, Traes_2DL_60651E646, EPlTAEG00000005719, Traes_5BL_14171D17D, Traes_5DL_34840E018, TRAES3BF040600090CFD_g,
TRAES3BF050800320CFD_g, Traes_6DL_8BB9C8AB8, Traes_6AS_F0DFF389D, Traes_6AS_EA503E59F, Traes_6AS_3083D6F3A, Traes_2BL_5AE0316A8, Traes_6BS_C9A6CC75D, Traes_5DS_6796D56D7, Traes_1BS_EC79D866C, Traes_6AS_53820180A, Traes_2BS_E67905E6E, Traes_7DL_70C90198F, Traes_2BL_806DB4E70, Traes_1BS_B641B5520, EPlTAEG00000003936, Traes_6AS_7E626CE38, Traes_2BL_A3D46B3C3, Traes_7DL_067B618A0, TRAES3BF019000170CFD_g, Traes_7DS_667362049, Traes_3B_8CDB4C6EC, Traes_6BS_C0541C405, Traes_4BL_0DE363839, Traes_5BS_7359DC869, EPlTAEG00000001905,
Traes_4BL_BB500A981, Traes_1DS_7BD8D52FD, Traes_1DL_D7AF9D2EC, TRAES3BF002700040CFD_g, Traes_7AS_13B014806, Traes_4AL_D95FB66D7, Traes_7DL_6B655C9BA, Traes_2AL_58F5E3F70, Traes_4BL_2AE2D5F9C, Traes_5BL_0E70D2AD7, Traes_5DL_C1D34947C, Traes_1AL_6CD69EE7E, Traes_3B_67FEFCB2E, Traes_2DS_7F76D9702, Traes_6DL_2811F0947, Traes_6AS_551C0D112, Traes_5DS_D50F61EE5, Traes_5BL_BC80D515B, Traes_1BL_31105367B, Traes_6AL_6DB42F289, Traes_4BS_260FE6F1B, Traes_3AS_1FD49785C, Traes_5BL_54E7429FD, Traes_6AL_815BEC676, Traes_2DS_DA770AB60,
Traes_1BL_C2A51AB80, Traes_7DL_86EEFA04E, Traes_4BS_18D43D3ED, TRAES3BF035000030CFD_g, Traes_1AS_3FCCD2735, Traes_6AS_DC8630FF3, TRAES3BF016900090CFD_g, Traes_5BL_0851323D6, Traes_6AL_29B8397E8, TRAES3BF056900070CFD_g, Traes_2DL_F602A72B7, Traes_6BL_DBB55C8E11, TRAES3BF102200070CFD_g, Traes_4BS_590ABA25F, Traes_4BL_75E38B26B, Traes_5BS_2B910113E, Traes_2AL_1B96BCBCA, Traes_7AS_011FD2FF3, Traes_1DL_C811D0CC1, Traes_2AS_A0E058077, Traes_4DL_E290C1510, EPlTAEG00000000317, Traes_4AL_2C1777AE2, Traes_2AL_E7D1C8AA5, TRAES3BF084900080CFD_g,
Traes_5BL_9431CAEE4, Traes_2DS_45934E105, Traes_5BL_040592D59, Traes_5BL_59BE4EDC4, Traes_2AL_331BEE365, Traes_2BL_BFA75D761, Traes_7DL_EA4E031BE, Traes_5BL_8228EA2EC, Traes_4AL_205E88570, Traes_5DL_B26B52527, Traes_5DL_EADC17A7D, TRAES3BF050800130CFD_g, Traes_4AL_3051E51BE, Traes_5DL_7C0076527, Traes_5DS_97BE97AB3, TRAES3BF035500040CFD_g, Traes_6DS_7F5EAFD9A, Traes_4BL_2D0FA827C1, TRAES3BF268900110CFD_g, EPlTAEG00000004839, Traes_5DL_2FE2243C6, Traes_5AS_D42C83AB8, EPlTAEG00000002419, Traes_2AS_7AE2FEA16, Traes_5AL_A878DC43C,
Traes_7AL_30F5D9448, Traes_5DL_8D2F67120, Traes_4DL_EA476EAB7, Traes_1AS_A25EED9EA, Traes_6DS_84A4FD85F, Traes_3AL_2B3C8DD9E, TRAES3BF093600190CFD_g, Traes_5DL_95D07E54B, Traes_2DL_FEA1569411, TRAES3BF025700010CFD_g, Traes_2AS_AB7D6227B, Traes_2AL_9DB94A075, Traes_7AS_3627EB6E4, Traes_6BS_BCB63609E, TRAES3BF091800060CFD_g, Traes_2BL_26B7C3D3D, Traes_6DL_C035E2EAB, TRAES3BF066700130CFD_g, Traes_2AL_74EFA5757, Traes_1AL_758414040, TRAES3BF053500160CFD_g, Traes_4BL_A45693D2E, Traes_1DL_A7BB2E556, Traes_4AL_F94792B9A, Traes_4DS_7E5F75CDC,
Traes_3AS_892E3D3D2, TRAES3BF090100130CFD_g, TRAES3BF037100020CFD_g, Traes_5BL_A64EEA2EE, Traes_2BS_A91EC6F56, Traes_6AL_55DCB41C2, EPlTAEG00000006169, Traes_4DL_ADEB673B0, Traes_1DL_698A9E76F, Traes_6AL_8AE9C3937, Traes_2DL_8A90A6C4F, Traes_6DS_441638371, Traes_7BL_A49105E19, Traes_2AL_4A4D5A471, Traes_6BL_213A83363, Traes_1DS_613C3F516, Traes_4BL_2C38E2846, EPlTAEG00000005796, Traes_2DL_BC3CAFD41, Traes_7DS_6A163440B, TRAES3BF266400050CFD_g, TRAES3BF272500020CFD_g, Traes_4AS_7600732D9, Traes_6BL_0991C0FA9, Traes_2AS_00B45DE44,
TRAES3BF047500040CFD_g, Traes_2AL_9266378A9, Traes_6BL_F62A3D668, Traes_2DS_999FE01631, Traes_1DL_CA42EC80A, Traes_5DL_E3338CFE1, Traes_1AL_3C57468EB, EPlTAEG00000004370, Traes_5BL_4404AA78D, TRAES3BF023100010CFD_g, TRAES3BF169000030CFD_g, TRAES3BF116500010CFD_g, Traes_5BL_BC17E1F6F, TRAES3BF094400040CFD_g, Traes_2DS_41C264174, Traes_2BL_6867D328E, Traes_4DL_41487751E, Traes_4BL_1F8C28870, Traes_3AS_B4247C855, Traes_6DS_7801A44F0, TRAES3BF159700020CFD_g, Traes_4DS_A8CFE32D0, TRAES3BF084600010CFD_g, Traes_4BL_97EDABD02, TRAES3BF010800090CFD_g,
TRAES3BF048800090CFD_g, Traes_6DL_8FE0CE2B4, Traes_2AL_F04375CEE, Traes_6AL_DDD0E45BA, Traes_4BL_081108B7A, Traes_5BL_3F5653472, Traes_5BL_1F86D5E7C, Traes_2AL_6210FA093, TRAES3BF060400070CFD_g, Traes_6DL_28E2300D6, Traes_6AS_39971C41C, Traes_1AS_98C93EBA5, Traes_7BS_3EFC4C3D7, Traes_2DS_072F43960, Traes_7AS_8D4BB7C85, Traes_4BL_1B824E6A2, TRAES3BF090900030CFD_g, Traes_1BL_94DB958A2, Traes_2AL_69BD23C6B, Traes_1BL_3CA11EAB6, Traes_5DL_7CD1EEC41, Traes_4AL_BE80FCB64, Traes_4BS_09DB6752D, Traes_5BL_2C5D43B13, Traes_4DS_39F851D36,
Traes_4BL_34D61D739, Traes_2BL_F0E55F48E, Traes_4AL_7D36AEDC8, TRAES3BF114300100CFD_g, TRAES3BF105300090CFD_g, TRAES3BF063600130CFD_g, Traes_5DL_BCFE39D13, Traes_5DL_20FF8C565, Traes_3AS_65B484898, Traes_7BS_9214A1108, Traes_1BL_D0A6FB240, Traes_7AS_8991045B3, Traes_5AS_4931A4B26, TRAES3BF090900040CFD_g, Traes_2AL_408A7C38B, Traes_2BS_6CF224DC8, TRAES3BF104900050CFD_g, Traes_3DL_AC265D2C2, Traes_5BL_0E1F6113D, Traes_7BS_1A1F101B1, TRAES3BF093200190CFD_g, Traes_1BL_F93ABAC51, Traes_6AS_C41764736, TRAES3BF089800050CFD_g, TRAES3BF104600070CFD_g,
TRAES3BF117100130CFD_g, Traes_7AS_61CBE720C, Traes_6AL_348EC3828, Traes_2BS_2639B4B18, TRAES3BF276500010CFD_g, TRAES3BF114300060CFD_g, Traes_4BS_A53F8B91F, Traes_4BS_86704D746, Traes_5DL_6A497D966, Traes_5BL_C02F72871, TRAES3BF008300070CFD_g, Traes_4DL_A8E45AC21, Traes_4DS_1860220B9, Traes_2BL_A9B631D9A, Traes_7BL_FC4603734, Traes_5BS_9BB979CB4, TRAES3BF268900070CFD_g, Traes_5BS_65075BADD, Traes_6AL_E5F10317D, TRAES3BF090100100CFD_g, Traes_4BS_507205CE2, TRAES3BF058100050CFD_g, Traes_2AL_5D3FC9DDB, TRAES3BF137900060CFD_g, Traes_2DL_F1BE15938,
Traes_7DS_969DF809C, Traes_4BS_B58193247, TRAES3BF117700020CFD_g, Traes_4AS_4DBAE983F, Traes_5DL_F9F79D56D, TRAES3BF020800010CFD_g, Traes_2BS_590A24E6A, Traes_4AS_8C93F1C6E, Traes_6AS_E89EE5F07, Traes_7DL_AC37D2EF4, Traes_7BS_2DB53454A, Traes_4BS_D04090806, Traes_5BL_75D0242A1, Traes_4AL_4DBFBAFCB, TRAES3BF026500160CFD_g, Traes_1BS_D86496196, Traes_6AL_2F7E9217C, Traes_1BS_107E10A97, Traes_4DL_9AA437861, TRAES3BF168400220CFD_g, Traes_7DL_4B936BD0A, Traes_4DS_CC043D009, Traes_7BS_F078859CA, Traes_4DL_CE5AAA3C0, TRAES3BF054400020CFD_g,
Traes_1BS_C33401D9E, Traes_4BS_43BFC7653, Traes_4DS_589AA9AFD, Traes_5BL_D5F4C9608, Traes_2DL_8A7982964, TRAES3BF050300060CFD_g, TRAES3BF114000020CFD_g, Traes_2DL_8CBB9B56F, Traes_1AL_89CDFD092, TRAES3BF096800150CFD_g, Traes_2BS_5271059D2, Traes_1BL_9265E9BC7, Traes_2BL_5BF020238, Traes_2BL_E83C55617, Traes_7BL_3F3BEADA3, TRAES3BF035700060CFD_g, Traes_1BL_9C9E402EC, TRAES3BF042800050CFD_g, Traes_4DS_EF6AEA8A0, TRAES3BF082600100CFD_g, Traes_5BL_F28DF2986, TRAES3BF086400040CFD_g, Traes_6DL_732D674AD, Traes_5BL_87AC60DF9, Traes_7AL_EF5BCB860,
Traes_6AS_3848A9A73, Traes_4DS_EAB9A69C5, Traes_2BL_7C977F6A4, Traes_7DS_E424099181, Traes_2DS_4B102E718, Traes_2AS_43B4234B7, Traes_5AL_12553E9DF, TRAES3BF060800020CFD_g, TRAES3BF012100020CFD_g, Traes_3AL_3DBA1DA98, Traes_2AL_E007C4739, Traes_7DS_03AF0BD44, Traes_5BL_5FEF74B20, TRAES3BF074300020CFD_g, Traes_6DL_5261C8B0B, TRAES3BF279000120CFD_g, Traes_4BS_39BDB67AA, Traes_4BL_C4C5A7075, Traes_4AS_EC3ECC462, Traes_7BL_C35CD97E7, Traes_5DL_9FDCF5E9C, Traes_3AS_84E68B2AB, Traes_1AS_901EDBCC0, Traes_1DL_8B2DB7951, Traes_6AS_05309C728,
Traes_1AL_CDAE3B3EB, Traes_3AS_49EDCD5BE, Traes_6DS_2B2F9C290, Traes_4BS_23B3F9BB5, Traes_2AL_386E06F2D, Traes_2BS_CBB6C2F00, Traes_7AS_40217426D, Traes_2AL_348024E5D, Traes_2AS_6696D43C0, Traes_5BS_3A28D084B, Traes_7DL_7113EED6B, Traes_1BL_884FA4347, Traes_4BL_3CB948310, TRAES3BF092300010CFD_g, Traes_5DL_0EAE36D0E, Traes_5BL_431858988, TRAES3BF041600010CFD_g, Traes_1DS_8E3528A56, Traes_1AS_9C7D88AFB, EPlTAEG00000008781, Traes_2DS_58A206074, Traes_7AL_094506A5A, Traes_6DL_8BB85068F, Traes_2DS_06E47A2C8, Traes_7AS_1B5210197,
Traes_2BS_8FD119B13, Traes_2BL_518FA04C0, Traes_1BL_DB8D5ECC9, Traes_5DS_271D0218F, Traes_4DS_A5CD70F30, TRAES3BF073700100CFD_g, Traes_1DL_C79395C30, Traes_4BS_3DEDDA9B8, Traes_1BL_5BCCD53AE, Traes_7AS_6E9879135, Traes_4BL_E74923982, Traes_5BL_2CF53C06C, Traes_2DL_DF0D58A54, EPlTAEG00000009565, Traes_4AL_C9E141215, Traes_4AS_85B580603, Traes_3AL_A97A10F64, Traes_2BS_29B89DAB1, Traes_4DS_256AB6665, Traes_4DL_A88DF6323, Traes_2BS_0B2265B2F, Traes_7AL_BAF59418A, Traes_7DS_ABE007226, Traes_2AS_45715D804, Traes_2BS_BAC89200B,
Traes_1AS_814AE1377, Traes_5DL_ED6DC4804, TRAES3BF021600090CFD_g, Traes_2BL_21F3D78FA, Traes_7DL_80C87787A, Traes_2BS_DB0DD3A45, TRAES3BF035200220CFD_g, Traes_7AS_714D2116D, TRAES3BF089800030CFD_g, Traes_2AL_FBB8C871C, Traes_4DL_FA3C02199, TRAES3BF071700010CFD_g, Traes_2AL_8A7BAF255, Traes_1BL_333C033D6, Traes_1AS_B719D133F, TRAES3BF043700090CFD_g, TRAES3BF015700080CFD_g, Traes_5BL_6B0820536, TRAES3BF029300020CFD_g, TRAES3BF072500070CFD_g, Traes_5DL_F745042D8, Traes_1BL_7B735AEE6, Traes_4AL_11B397C14, Traes_2DS_1B8934289, Traes_2AS_A24F3BCB7,
TRAES3BF064800010CFD_TG, Traes_2BL_0BA3C9692, Traes_2BS_B222598CE, Traes_4BL_3E65ACF2B, Traes_5DL_E6020ED31, Traes_7BS_E077BE2A2, TRAES3BF113300080CFD_g, Traes_5DS_4F402D74F, TRAES3BF093800020CFD_g, Traes_5AS_C3633DDD6, Traes_2AL_3F3117458, Traes_2AL_53F78F455, Traes_6DL_B568987E4, Traes_5AL_F8DEBE8E7, EPlTAEG00000008502, TRAES3BF033000040CFD_g, Traes_4AL_AC4724319, Traes_2AL_62F9801AE, Traes_1AL_7DCF094E0, Traes_7AL_8E2CAC4E7, Traes_2BS_FF8887BE5, Traes_4DL_64327035D, Traes_2BL_4129560DC, TRAES3BF002700090CFD_g, Traes_3AS_11F40C671,
Traes_1DS_47E2D90AC, Traes_5AL_74D36D43F, EPlTAEG00000002137, Traes_5BS_0F66C6171, Traes_5DS_208E36880, Traes_1AL_A9574D210, Traes_5DS_8471D9E4E, Traes_1DS_F50F4FD97, Traes_5BS_34196E3E5, TRAES3BF086800100CFD_g, Traes_6AL_6F38563E7, Traes_5DS_732F1291A, Traes_1BL_31921DC59, Traes_2AL_CCD7C7D1D, Traes_7DS_342F25C32, Traes_4BL_0F9E7D1F3, Traes_6BL_C5A628666, Traes_7DL_692C63D32, Traes_3B_59F3A656E, Traes_4AS_797C5F5C3, TRAES3BF105300080CFD_g, Traes_1BS_8A628FBB0, Traes_2BS_B5D02612D, Traes_2BS_AF114B18C, Traes_5DL_E4F9A14FE,
Traes_2AL_EEE83EFB2, Traes_7DS_255467ED9, Traes_2DS_C9635AFF7, Traes_5BS_60ECA0F23, Traes_2DL_69016B703, Traes_2DS_8D3BB31F7, Traes_4AL_A84FB388D, Traes_2BL_B5C354942, TRAES3BF016700080CFD_g, Traes_1DS_840568B68, TRAES3BF030500040CFD_g, Traes_2AL_7D28234D0, Traes_3DL_7DF55D426, Traes_6AS_EBADF37C7, Traes_5DS_3C8141FE3, Traes_7DL_AD6EAD1A6, Traes_7AL_A33512917, Traes_7DL_BF9C602A5, Traes_4AL_A4B73CC6A1, Traes_5BL_59FFB7D87, Traes_1AL_B4A02C47D, Traes_7DL_7D5DBCCA0, TRAES3BF093200090CFD_g, Traes_2BL_C73DAE353, Traes_6AS_B2D3A3276,
Traes_5BL_0B30EDC17, TRAES3BF046300070CFD_g, Traes_4AL_CC13A0D22, Traes_6AL_DCA52F772, Traes_6DS_AFCDCF3F8, Traes_5AL_C19D8FFA3, Traes_2BL_5D5DCD68E, Traes_1DL_83E665871, Traes_4BL_53455DF9D, Traes_2BS_8B3768783, Traes_1AS_1E78AF081, Traes_2BS_19D8CE70D, Traes_4DL_E36DAA2A0, TRAES3BF096900060CFD_g, Traes_2BS_DD07C2EE6, Traes_4DS_9A8B38AA4, Traes_2BL_1E57B73B21, Traes_1DS_EC3C731AD, Traes_1AL_C5CF9737D, Traes_5AS_4BCA19EEB, Traes_1DS_006E697B7, Traes_7BS_79EDF3A711, Traes_6DS_D79C7F79E, Traes_7DS_44A6EA49C, Traes_5BL_A54F2104B,
Traes_1DL_9634B1261, Traes_2BL_ECE3DE61B, Traes_5BL_E207434E3, Traes_2AS_721058D41, Traes_4AL_6BCC55248, Traes_2BL_94804DAEE, TRAES3BF114300130CFD_g, Traes_5DL_32522985E, TRAES3BF280300030CFD_g, Traes_2DL_4437706FE, Traes_7DL_1C345F19E, TRAES3BF270500050CFD_g, Traes_7AS_F307776D7, Traes_2BS_67E0AD439, Traes_2AL_78EADDBBD, Traes_5BS_99957C738, Traes_1AL_79B0A3D17, TRAES3BF033000010CFD_g, Traes_5BL_C046C2E8D, Traes_3AS_D5CE7702B, Traes_2BL_0FBE3880E, Traes_4AS_D21392CCB, Traes_1BS_7E65F3FEA, Traes_1AL_E320F226B, Traes_2AL_BA9B45D41,
Traes_4AS_9B54F8AA9, Traes_6AL_BC800E474, Traes_2BS_A22F0E338, Traes_1AL_C340A8E74, TRAES3BF010400040CFD_g, Traes_2BL_DFC33FBF4, Traes_4BS_35F8C45F6, Traes_6DL_B0C13F955, Traes_4BS_E85B59834, Traes_2BS_9AEBA8CA8, Traes_1BL_164B154F3, Traes_2AS_AFE52A9F8, Traes_4DL_A74B9AF77, Traes_1BL_839B991FC, Traes_6DS_DDBD7E4E1, Traes_1DL_633B39E24, TRAES3BF079700060CFD_g, Traes_6DL_3CACA0BAE, Traes_6DL_C0148F723, Traes_6DL_A621C37DA, Traes_1AL_A638394BE, Traes_5DS_A37C42B501, Traes_1BL_967ACD44C, Traes_2BL_9A5D642D5, Traes_5DL_8410302DB,
Traes_6DS_71FC68F86, Traes_5BL_9F4C228C1, TRAES3BF101400030CFD_g, Traes_2AS_F264F5998, TRAES3BF019000030CFD_g, Traes_4BL_30DAAFF6A, TRAES3BF008500080CFD_g, Traes_4DL_91F078E7E, Traes_6DS_9CE96E1E5, Traes_5BL_85A7DD088, Traes_4AS_296775EE4, Traes_4AS_78FDA0991, Traes_4AL_AA8953939, Traes_2AL_92E21C3BE, Traes_6DL_73BC6316F, Traes_4BL_196BA9EF5, Traes_4AS_6C3B8858F, Traes_2DL_95760A8D5, Traes_5BS_5F964C9F1, Traes_4BS_06D37DA57, Traes_5BL_D22690682, Traes_4BS_D8BE6CE75, Traes_6AS_BE4F761EB1, Traes_5BL_C233FB8CB, Traes_7DS_AACF6A2F8,
Traes_1BL_B5284E91A, Traes_5DL_42842D4BA, Traes_4DL_B5D7CA7FA, Traes_5DL_643823248, TRAES3BF023500070CFD_g, Traes_6AS_328A3231F, Traes_3DS_312B5AE1B, EPlTAEG00000008041, Traes_2DL_3098F1277, Traes_4BL_D59363360, Traes_1AS_0A17777BA, Traes_5BL_499979687, Traes_2AL_086AC710D, Traes_1AL_5B8FF7FE2, Traes_2AL_D7375FD3B1, Traes_5DL_E379791F3, Traes_4DS_970A7CA39, Traes_6AS_390A9B9F4, Traes_4BL_BE2FDB2CD, Traes_4DS_BB9D43D20, Traes_6DL_EAE6E3AC12, Traes_5DL_ABF9CEB3A, Traes_6BS_5B021E807, Traes_4AS_0CCCE0F03, Traes_4DS_296F2377C,
Traes_7BL_E5AB714C4, Traes_2DS_2D338655D, Traes_1DL_E48CEAFD1, Traes_5DL_B623328B1, Traes_1BS_996FEA483, Traes_7AS_28F6458D3, Traes_4DL_1C0F38900, Traes_4AL_2A9642918, Traes_2DL_50EFF28FF, Traes_4AS_3517E5EA1, Traes_5DL_3BFBC7706, Traes_6DL_F28CD5554, Traes_1AS_7F01B40DD, TRAES3BF116200160CFD_g, Traes_6AL_D11B1B132, Traes_4AL_C0AD625CC, Traes_7BL_4DBAB69EF, Traes_2BS_A22F0E3381, Traes_2AL_AE2A26BD2, Traes_5DL_E4CC7D23D, TRAES3BF043700070CFD_g, Traes_4BS_5FEDA4D70, Traes_6DS_5C6F70C32, Traes_4BS_90E7AB48B, TRAES3BF003100060CFD_g,
Traes_7DL_89CA6CBD6, Traes_5DS_BA7E261CF, Traes_4AL_DEF089EE0, Traes_4AL_61B6D8837, TRAES3BF275200040CFD_g, Traes_2AL_CE9D0C66F, Traes_4AS_F128173A9, Traes_5BL_5D5C7DAD2, TRAES3BF048800050CFD_g, Traes_5AL_1F4EF559C, Traes_4DL_A7C20D418, TRAES3BF271800050CFD_g, Traes_6DL_47D687957, Traes_1DS_AE591F0C1, Traes_5BL_5D43B8D06, Traes_4DL_407A6806E, Traes_5BL_D16B19610, Traes_1BL_A8EA364A8, Traes_2AL_07B1977B8, Traes_4AS_73073BE58, Traes_5BL_8538D0FA7, Traes_5BS_642EB7042, TRAES3BF092700060CFD_g, Traes_4DL_0ED84805B, Traes_4DS_6F6CAA881

Regulon: Traes_2BS_B1A73C7A8 targets
